Pathway: Peroxisome - Aminobacter aminovorans
KEGG pathway aak04146
Organism: Aminobacter aminovorans (Prokaryotes > Bacteria > Alphaproteobacteria > Aminobacter)
Derived from the reference map by orthology, which does not show that the pathway is active here.
Class: Cellular Processes > Transport and catabolism

Peroxisomes are essential organelles that play a key role in redox signalling and lipid homeostasis. They contribute to many crucial metabolic processes such as fatty acid oxidation, biosynthesis of ether lipids and free radical detoxification. The biogenesis of peroxisomes starts with the early peroxins PEX3, PEX16 and PEX19 and proceeds via several steps. The import of membrane proteins into peroxisomes needs PEX19 for recognition, targeting and insertion via docking at PEX3. Matrix proteins in the cytosol are recognized by peroxisomal targeting signals (PTS) and transported to the docking complex at the peroxisomal membrane. Peroxisomes' deficiencies lead to severe and often fatal inherited peroxisomal disorders (PD). PDs are usually classified in two groups. The first group is disorders of peroxisome biogenesis which include Zellweger syndrome, and the second group is single peroxisomal enzyme deficiencies.

## Genes
* AA2016_1285: carnitine dehydratase [K01796; EC 5.1.99.4]
* AA2016_6391: Alpha-methylacyl-CoA racemase [K01796; EC 5.1.99.4]
* AA2016_3657: hypothetical protein [K01897; EC 6.2.1.3]
* AA2016_5361: long-chain fatty acid--CoA ligase [K01897; EC 6.2.1.3]
* AA2016_5647: Long-chain fatty acid--CoA ligase [K01897; EC 6.2.1.3]
* AA2016_5475: hypothetical protein [K03426; EC 3.6.1.22]
* AA2016_5785: serine--glyoxylate aminotransferase [K00830; EC 2.6.1.44, 2.6.1.45, 2.6.1.51]
* AA2016_3925: isocitrate dehydrogenase [K00031; EC 1.1.1.42]
* AA2016_6088: Pyruvate carboxyltransferase [K01640; EC 4.1.3.4]
* AA2016_4410: Catalase [K03781; EC 1.11.1.6]
* AA2016_6335: catalase [K03781; EC 1.11.1.6]
* AA2016_4714: Superoxide dismutase, Fe [K04564; EC 1.15.1.1]
